Glycerol fermentation in Galerina marginata CBS 339.88

Class: Polyol metabolism. Proteins placed by automatic annotation (unreviewed entries).

Sub-pathway: glycerone phosphate from glycerol (oxidative route)
Step 2 of 2: glycerone kinase (EC 2.7.1.29); triokinase (EC 2.7.1.28). Genes: GALMADRAFT_252217 (A0A067SPR3), GALMADRAFT_225637 (A0A067T2W8), GALMADRAFT_135800 (A0A067TNX3)
  dihydroxyacetone + ATP = dihydroxyacetone phosphate + ADP + H(+) [RHEA:15773]
  D-glyceraldehyde + ATP = D-glyceraldehyde 3-phosphate + ADP + H(+) [RHEA:13941]
